# Protein modification > phosphorylation > TKL protein kinase superfamily > protein kinase (Crinkly-like)

Organism: Solanum tuberosum
Source: MapMan bin assignment (PLAZA 5.0)

Genes assigned to this bin (5):
- LOC102585404 (putative serine/threonine-protein kinase-like protein CCR3)
- LOC102586595 (serine/threonine-protein kinase-like protein CCR1)
- LOC102604523 (serine/threonine-protein kinase-like protein CCR4)
- LOC102606103 (serine/threonine-protein kinase-like protein ACR4)
- PGSC0003DMG400028073

Identifier: 18.4.1.26
Parent bin: Protein modification > phosphorylation > TKL protein kinase superfamily
